Pathway: Ether lipid metabolism - Rugamonas sp. DEMB1
KEGG pathway rug00565
Organism: Rugamonas sp. DEMB1 (Prokaryotes > Bacteria > Betaproteobacteria > Rugamonas)
The steps and any description are KEGG's general ones. This genome's genes are matched to them by orthology.
Class: Metabolism > Lipid metabolism

Reactions:
* O-1-Alk-1-enyl-2-acyl-sn-glycero-3-phosphoethanolamine => 1-Alkenyl-2-acylglycerol. O-1-Alk-1-enyl-2-acyl-sn-glycero-3-phosphoethanolamine + H2O <=> 1-Alkenyl-2-acylglycerol + Ethanolamine phosphate (R07381, EC 3.1.4.3). Catalysed by phospholipase C: QC826_25925.
* Acylglycerone phosphate => O-Alkylglycerone phosphate. Acylglycerone phosphate + Long-chain alcohol <=> O-Alkylglycerone phosphate + Long-chain acid anion (R04311, EC 2.5.1.26). Catalysed by alkyldihydroxyacetonephosphate synthase: QC826_08675.

Other genes on the map:
* QC826_13895: phospholipase
